Pentose and glucuronate interconversion in Flagellimonas lutaonensis

Class: Carbohydrate metabolism. Proteins placed by automatic annotation (unreviewed entries).

Member: glucuronate isomerase (EC 5.3.1.12). Genes: uxaC (VC82_927, A0A0D5YQQ0)
  D-glucuronate = D-fructuronate [RHEA:13049]
  aldehydo-D-galacturonate = keto-D-tagaturonate [RHEA:27702]
Member: mannonate dehydratase (EC 4.2.1.8). Genes: uxuA (VC82_928, A0A0D5YRT1)
  D-mannonate = 2-dehydro-3-deoxy-D-gluconate + H2O [RHEA:20097]
